# Phytohormone action > cytokinin > biosynthesis

Organism: Oryza alta
Source: MapMan bin assignment (PLAZA 5.0)

Phytohormone action > cytokinin > biosynthesis > adenylate isopentenyltransferase (12):
- GWHGAZTO002839
- GWHGAZTO004467
- GWHGAZTO024107
- GWHGAZTO024115
- GWHGAZTO027273
- GWHGAZTO036055
- GWHGAZTO042556
- GWHGAZTO056818
- GWHGAZTO074276
- GWHGAZTO074283
- GWHGAZTO084996
- GWHGAZTO090257

Phytohormone action > cytokinin > biosynthesis > cytokinin phosphoribohydrolase (22):
- GWHGAZTO000056
- GWHGAZTO003591
- GWHGAZTO004647
- GWHGAZTO009028
- GWHGAZTO019597
- GWHGAZTO021711
- GWHGAZTO026132
- GWHGAZTO027689
- GWHGAZTO030515
- GWHGAZTO035957
- GWHGAZTO036471
- GWHGAZTO052583
- GWHGAZTO055960
- GWHGAZTO057018
- GWHGAZTO061376
- GWHGAZTO071278
- GWHGAZTO076078
- GWHGAZTO077541
- GWHGAZTO080165
- GWHGAZTO084898
- GWHGAZTO085373
- GWHGAZTO098993

Identifier: 11.4.1
Parent bin: Phytohormone action > cytokinin
Child terms with annotated genes: Phytohormone action > cytokinin > biosynthesis > adenylate isopentenyltransferase (12); Phytohormone action > cytokinin > biosynthesis > cytokinin phosphoribohydrolase (22)
